Gut microbiome atlas model msp_1716: alpha-Linolenic acid metabolism
Organism: unclassified Roseburia (metagenomic species pangenome msp_1716)
3 reactions.
The model file names no subsystems; reactions are grouped by the subsystem or pathway that their identifiers have in BiGG, VMH, KEGG or MetaCyc, so a group may be only a fragment of its pathway.

- H2O + trans-2-Enoyl-OPC8-CoA → 3-Hydroxy-OPC8-CoA in the cytosol. rxn07679 (EC 4.2.1.17, 4.2.1.74), no gene assigned.
- H2O + trans-2-Enoyl-OPC6-CoA → 3-Hydroxy-OPC6-CoA in the cytosol. rxn07683 (EC 4.2.1.17, 4.2.1.74), no gene assigned.
- H2O + trans-2-Enoyl-OPC4-CoA → 3-Hydroxy-OPC4-CoA in the cytosol. rxn07687 (EC 4.2.1.17, 4.2.1.74), no gene assigned.